Menaquinone biosynthesis in Candidatus Bartonella washoeensis Sb944nv

Class: Quinol/quinone metabolism. Proteins placed by automatic annotation (unreviewed entries).

Sub-pathway: menaquinol from 1,4-dihydroxy-2-naphthoate
Step 2 of 2: demethylmenaquinone methyltransferase (EC 2.1.1.163); 2-methoxy-6-polyprenyl-1,4-benzoquinol methylase (EC 2.1.1.201). Genes: ubiE (MCQ_00814, J0YVY6)
  a 2-demethylmenaquinol + S-adenosyl-L-methionine = a menaquinol + S-adenosyl-L-homocysteine + H(+) [RHEA:42640]
  a 2-methoxy-6-(all-trans-polyprenyl)benzene-1,4-diol + S-adenosyl-L-methionine = a 5-methoxy-2-methyl-3-(all-trans-polyprenyl)benzene-1,4-diol + S-adenosyl-L-homocysteine + H(+) [RHEA:28286]
